Organism: Dorea longicatena. Proteins placed by automatic annotation (unreviewed entries).

Sub-pathway: 2-amino-4-hydroxy-6-hydroxymethyl-7,8-dihydropteridine diphosphate from 7,8-dihydroneopterin triphosphate
Step 4 of 4: 2-amino-4-hydroxy-6-hydroxymethyldihydropteridine diphosphokinase (EC 2.7.6.3); dihydroneopterin aldolase (EC 4.1.2.25). Genes: folK (DW265_04515, A0A174LMH1)
  6-hydroxymethyl-7,8-dihydropterin + ATP = (7,8-dihydropterin-6-yl)methyl diphosphate + AMP + H(+) [RHEA:11412]
  7,8-dihydroneopterin = 6-hydroxymethyl-7,8-dihydropterin + glycolaldehyde [RHEA:10540]

Sub-pathway: 7,8-dihydrofolate from 2-amino-4-hydroxy-6-hydroxymethyl-7,8-dihydropteridine diphosphate and 4-aminobenzoate
Step 1 of 2: dihydropteroate synthase (EC 2.5.1.15). Genes: folP (DW265_04510, A0A414SYS4)
  (7,8-dihydropterin-6-yl)methyl diphosphate + 4-aminobenzoate = 7,8-dihydropteroate + diphosphate [RHEA:19949]

Sub-pathway: 5,6,7,8-tetrahydrofolate from 7,8-dihydrofolate
Step 1 of 1: dihydrofolate reductase (EC 1.5.1.3). Genes: DW265_05195 (A0A414SYD2)
  (6S)-5,6,7,8-tetrahydrofolate + NADP(+) = 7,8-dihydrofolate + NADPH + H(+) [RHEA:15009]

Pathway: tetrahydrofolate biosynthesis (cofactor biosynthesis) in Dorea longicatena.
